Coenzyme F420 biosynthesis in Thermoplasma volcanium GSS1

Class: Cofactor biosynthesis. Proteins placed by automatic annotation (unreviewed entries).

Other members. Genes: TVG1526682 (Q978E2)
